Organism: Longimycelium tulufanense. Proteins placed by automatic annotation (unreviewed entries).

Sub-pathway: 7,8-dihydroneopterin triphosphate from GTP
Step 1 of 1: GTP cyclohydrolase I (EC 3.5.4.16). Genes: folE (GCM10012275_14840, A0A8J3FT12)
  GTP + H2O = 7,8-dihydroneopterin 3'-triphosphate + formate + H(+) [RHEA:17473]

Pathway: 7,8-dihydroneopterin triphosphate biosynthesis (cofactor biosynthesis) in Longimycelium tulufanense.
